# IQCJ-SCHIP1
Organism: Homo sapiens
Evidence: text mining, prediction, high-throughput screens or automatic expansion of pathway diagrams; not curated as such by hand
Identifier: B3KU38
Protein name: IQCJ-SCHIP1 readthrough transcript protein

Text-mined or predicted regulation:
1. Transcription factors without a cited paper, each regulates transcription of IQCJ-SCHIP1: CEBPA, CTCF, E2F1, EGR1, ESR1, FOXA1, FOXP1, GATA2, GATA3, HIF1A, HNF4A, PRDM14, SPI1, TAL1, TFAP2C, TP53 [PAZAR, DoRothEA confidence D]